PpGpp biosynthesis in Clostridium novyi NT

Class: Purine metabolism. Proteins placed by automatic annotation (unreviewed entries).

Sub-pathway: ppGpp from GTP
Step 1 of 2: GTP diphosphokinase (EC 2.7.6.5). Genes: NT01CX_1844 (A0PZW5)
  GTP + ATP = guanosine 3'-diphosphate 5'-triphosphate + AMP [RHEA:22088]

Not placed at a step:
Other members. Genes: NT01CX_1369 (A0PYK0)
